Organism: Allofrancisella guangzhouensis 08HL01032, genome GCF_000815225.1 (Gammaproteobacteria); 5 of 16 orthologous groups of one pathway present.

- RpoA, DNA-directed RNA polymerase, alpha subunit/40 kD subunit (COG0202): SD28_RS02435 (WP_039123713.1, 323 aa), SD28_RS07460 (WP_039125562.1, 318 aa)
- RpoB, DNA-directed RNA polymerase, beta subunit/140 kD subunit (COG0085): SD28_RS02605 (WP_039123819.1, 1358 aa)
- RpoC, DNA-directed RNA polymerase, beta' subunit/160 kD subunit (COG0086): SD28_RS02610 (WP_039123820.1, 1417 aa)
- RpoD, DNA-directed RNA polymerase, sigma subunit (sigma70/sigma32) (COG0568): SD28_RS03725 (WP_039124220.1, 293 aa), SD28_RS04500 (WP_039124512.1, 577 aa)
- RpoZ, DNA-directed RNA polymerase, subunit K/omega (COG1758): SD28_RS03480 (WP_039124135.1, 71 aa)
Not found in this genome: RpoE (COG1595), RpoE (COG3343), RpoEps (COG5503), RpoF (COG1460), RpoN (COG1508), FliA (COG1191), RPB5 (COG2012), RPB7 (COG1095), RPB9 (COG1594), RPB11 (COG1761), RPC10 (COG1996)

Pathway or system: RNA polymerase.
